One subsystem of EMBL GEMs Paracoccus sphaerophysae HAMBI 3106, a genome-scale metabolic model of Paracoccus sphaerophysae HAMBI 3106: 9 reactions and 7 genes.
The model file names no subsystems; reactions are grouped by the subsystem or pathway that their identifiers have in BiGG, VMH, KEGG or MetaCyc, so a group may be only a fragment of its pathway.

1. Arginase, EC 3.5.3.1
   L-Arginine + H2O -> Urea + L Ornithine  (cytosol)
   Genes: WP_036721250.1

2. Ornithine carbamoyltransferase, EC 2.1.3.3
   Carbamoyl phosphate + L Ornithine <-> L-Citrulline + H+ + Phosphate  (cytosol)
   Genes: WP_036721244.1

3. D alanyl aminopeptidase, EC 3.4.13.22
   D-Alanyl-D-alanine + H2O -> 2 D-Alanine  (extracellular space)
   Genes: WP_036719191.1

4. Dihydroxy acid dehydratase  2 3 dihydroxy 3 methylpentanoate
   (R)-2,3-Dihydroxy-3-methylpentanoate -> H2O + R 2 Oxo 3 methylpentanoate  (cytosol)
   Genes: WP_036719816.1

5. Isoleucine dehydrogenase, EC 1.4.1.20, 1.4.1.9
   H2O + L-Isoleucine + Nicotinamide adenine dinucleotide <-> H+ + Nicotinamide adenine dinucleotide - reduced + Ammonium + R 2 Oxo 3 methylpentanoate  (cytosol)

6. Histidinol phosphate transaminase, EC 2.6.1.9
   L-Glutamate + 3-(Imidazol-4-yl)-2-oxopropyl phosphate -> 2-Oxoglutarate + H+ + L-Histidinol phosphate  (cytosol)
   Genes: WP_036720535.1

7. Phosphoribosyl AMP cyclohydrolase, EC 3.5.4.19
   H+ + H2O + 1-(5-Phosphoribosyl)-AMP -> 1-(5-Phosphoribosyl)-5-[(5-phosphoribosylamino)methylideneamino]imidazole-4-carboxamide  (cytosol)
   Genes: WP_036718385.1

8. L methionine R oxide reductase  trdrd
   Reduced thioredoxin + L methionine R oxide -> H2O + L-Methionine + Oxidized thioredoxin  (cytosol)
   Genes: WP_036717674.1

9. L methionine R oxide  H2O2
   Hydrogen peroxide + L-Methionine -> H2O + L methionine R oxide  (cytosol)
   Genes: WP_036717674.1

Subsystem: Amino acids and related molecules